The fatty acid cycling model

Organism: Caenorhabditis elegans
Source: Reactome R-CEL-167826; GO: proton transmembrane transport (GO:1902600)

Inferred computationally, by protein orthology, from the curated human pathway; names of forms and residue numbers follow that pathway's proteins.

References, PMID: 9821950, 10653472, 8576230

Part of: Mitochondrial Uncoupling

Steps in order, forming a cycle whose starting point here is arbitrary:

(1) FA anion diffuses laterally to UCP
UCP dimer + Fatty Acid anion "head-in" => FA anion:UCP dimer "head-in" complex
Takes place in: mitochondrial inner membrane
Where:
  UCP dimer = complex of 2 ucp-4
  Fatty Acid anion "head-in" = fatty acid anion
  FA anion:UCP dimer "head-in" complex = complex of UCP dimer, Fatty Acid anion "head-in"
References, PMID: 11709078, 8576230
Leads to: step 2

(2) FA anion flip-flops to the opposite surface
FA anion:UCP dimer "head-in" complex => FA anion:UCP dimer "head-out" complex
Takes place in: mitochondrial inner membrane
Catalysed by: FA anion:UCP dimer "head-in" complex, monoatomic anion transmembrane transporter activity (active unit: UCP dimer)
Where:
  FA anion:UCP dimer "head-out" complex = complex of Fatty Acid anion "head-out", UCP dimer
  Fatty Acid anion "head-out" = fatty acid anion
References, PMID: 11709078, 8576230
Leads to: step 3

(3) The FA anion diffuses away laterally from UCP
FA anion:UCP dimer "head-out" complex => Fatty Acid anion "head-out" + UCP dimer
Takes place in: mitochondrial inner membrane
References, PMID: 8626410, 8576230
Leads to: step 1

Genes (1): ucp-4